Aminoacyl-tRNA biosynthesis in unclassified Erysipelatoclostridium (metagenomic species pangenome msp_0927)
Subsystem of Gut microbiome atlas model msp_0927, a genome-scale metabolic model of unclassified Erysipelatoclostridium (metagenomic species pangenome msp_0927). It holds 11 reactions.
The model file names no subsystems; reactions are grouped by the subsystem or pathway that their identifiers have in BiGG, VMH, KEGG or MetaCyc, so a group may be only a fragment of its pathway.

- ATP + H+ + L-Tyrosine + tRNA(Tyr) → PPi + AMP + L-Tyrosyl-tRNA(Tyr) in the cytosol. L-Tyrosine:tRNA(Tyr) ligase (AMP-forming) (EC 6.1.1.1), no gene assigned.
- ATP + L-Alanine + H+ + tRNA(Ala) → PPi + AMP + L-Alanyl-tRNA in the cytosol. L-Alanine:tRNA(Ala) ligase (AMP-forming) (EC 6.1.1.7), no gene assigned.
- ATP + H+ + L-Cysteine + tRNA(Cys) → PPi + AMP + L-Cysteinyl-tRNA(Cys) in the cytosol. L-Cysteine:tRNA(Cys) ligase (AMP-forming) (EC 6.1.1.16), no gene assigned.
- ATP + H+ + L-Histidine + tRNA(His) → PPi + AMP + L-Histidyl-tRNA(His) in the cytosol. L-Histidine:tRNA(His) ligase (AMP-forming) (EC 6.1.1.21), no gene assigned.
- ATP + H+ + L-Isoleucine + tRNA(Ile) → PPi + AMP + L-Isoleucyl-tRNA(Ile) in the cytosol. L-Isoleucine:tRNA(Ile) ligase (AMP-forming) (EC 6.1.1.5), no gene assigned.
- ATP + L-Methionine + H+ + tRNA(Met) → PPi + AMP + L-Methionyl-tRNA in the cytosol. L-Methionine:tRNAMet ligase (AMP-forming) (EC 6.1.1.10), no gene assigned.
- ATP + L-Phenylalanine + H+ + tRNA(Phe) → PPi + AMP + L-Phenylalanyl-tRNA(Phe) in the cytosol. L-Phenylalanine:tRNA(Ala) ligase (AMP-forming) (EC 6.1.1.20), no gene assigned.
- ATP + H+ + L-Proline + tRNA(Pro) → PPi + AMP + L-Prolyl-tRNA(Pro) in the cytosol. L-Proline:tRNA(Pro) ligase (AMP-forming) (EC 6.1.1.15), no gene assigned.
- ATP + L-Tryptophan + H+ + tRNA(Trp) → PPi + AMP + L-Tryptophanyl-tRNA(Trp) in the cytosol. L-Tryptophan -tRNA(Trp) ligase (AMP-forming) (EC 6.1.1.2), no gene assigned.
- ATP + H+ + L-Valine + tRNA(Val) → PPi + AMP + L-Valyl-tRNA(Val) in the cytosol. L-Valine:tRNAVal ligase (AMP-forming) (EC 6.1.1.9), no gene assigned.
- ATP + L-Aspartate + H+ + tRNA(Asp) → PPi + AMP + L-Aspartyl-tRNA(Asp) in the cytosol. L-Aspartate:tRNA(Asp) ligase (AMP-forming) (EC 6.1.1.12, 6.1.1.23), no gene assigned.